Urea degradation in Carex littledalei

Class: Nitrogen metabolism. Proteins placed by automatic annotation (unreviewed entries).

Sub-pathway: CO(2) and NH(3) from urea (urease route)
Step 1 of 1: urease (EC 3.5.1.5). Genes: FCM35_KLT04294 (A0A833QQY3)
  urea + 2 H2O + H(+) = hydrogencarbonate + 2 NH4(+) [RHEA:20557]
